Organism: Stenomitos frigidus ULC18. Proteins placed by automatic annotation (unreviewed entries).

Other members. Genes: C7B82_09100 (A0A2T1ECK7)

Pathway: protein glycosylation (protein modification) in Stenomitos frigidus ULC18.
